Adenosylcobalamin biosynthesis in Ignavibacterium album JCM 16511

Class: Cofactor biosynthesis. Proteins placed by automatic annotation (unreviewed entries).

Sub-pathway: adenosylcobalamin from cob(II)yrinate a,c-diamide
Step 2 of 7: corrinoid adenosyltransferase (EC 2.5.1.17). Genes: IALB_0793 (I0AHP8)
  2 cob(II)alamin + reduced [electron-transfer flavoprotein] + 2 ATP = 2 adenosylcob(III)alamin + 2 triphosphate + oxidized [electron-transfer flavoprotein] + 3 H(+) [RHEA:28671]
  2 cob(II)yrinate a,c diamide + reduced [electron-transfer flavoprotein] + 2 ATP = 2 adenosylcob(III)yrinate a,c-diamide + 2 triphosphate + oxidized [electron-transfer flavoprotein] + 3 H(+) [RHEA:11528]
